UDP-N-acetyl-alpha-D-glucosamine biosynthesis in Acidiphilium rubrum

Class: Nucleotide-sugar biosynthesis. Proteins placed by automatic annotation (unreviewed entries).

Sub-pathway: UDP-N-acetyl-alpha-D-glucosamine from N-acetyl-alpha-D-glucosamine 1-phosphate
Step 1 of 1: UDP-N-acetylglucosamine diphosphorylase (EC 2.7.7.23); glucosamine-1-phosphate N-acetyltransferase (EC 2.3.1.157). Genes: glmU (SAMN05421828_11415, A0A8G2CLI8)
  N-acetyl-alpha-D-glucosamine 1-phosphate + UTP + H(+) = UDP-N-acetyl-alpha-D-glucosamine + diphosphate [RHEA:13509]
  alpha-D-glucosamine 1-phosphate + acetyl-CoA = N-acetyl-alpha-D-glucosamine 1-phosphate + CoA + H(+) [RHEA:13725]
